Aminoacyl-tRNA biosynthesis - Candidatus Sulfurimonas marisnigri
KEGG pathway smas00970
Organism: Candidatus Sulfurimonas marisnigri (Prokaryotes > Bacteria > Campylobacterota > Sulfurimonas)
Derived from the reference map by orthology, which does not show that the pathway is active here.
Class: Genetic Information Processing > Translation

## Reactions
  L-Tyrosine => L-Tyrosyl-tRNA(Tyr). ATP + L-Tyrosine + tRNA(Tyr) <=> AMP + Diphosphate + L-Tyrosyl-tRNA(Tyr) (R02918, EC 6.1.1.1). Catalysed by tyrosyl-tRNA synthetase: HUE87_04455.
  L-Alanine => L-Alanyl-tRNA. ATP + L-Alanine + tRNA(Ala) <=> AMP + Diphosphate + L-Alanyl-tRNA (R03038, EC 6.1.1.7). Catalysed by alanyl-tRNA synthetase: alaS (HUE87_11220).
  L-Arginine => L-Arginyl-tRNA(Arg). ATP + L-Arginine + tRNA(Arg) <=> AMP + Diphosphate + L-Arginyl-tRNA(Arg) (R03646, EC 6.1.1.19). Catalysed by arginyl-tRNA synthetase: HUE87_10665.
  L-Asparaginyl-tRNA(Asn) => L-Aspartyl-tRNA(Asn). L-Asparaginyl-tRNA(Asn) + L-Glutamate + Orthophosphate + ADP <=> L-Aspartyl-tRNA(Asn) + L-Glutamine + ATP + H2O (R04212, EC 6.3.5.6). Catalysed by aspartyl-tRNA(Asn)/glutamyl-tRNA(Gln) amidotransferase subunit A: gatA (HUE87_04680); aspartyl-tRNA(Asn)/glutamyl-tRNA(Gln) amidotransferase subunit B: gatB (HUE87_08325); aspartyl-tRNA(Asn)/glutamyl-tRNA(Gln) amidotransferase subunit C: gatC (HUE87_07570).
  L-Cysteine => L-Cysteinyl-tRNA(Cys). ATP + L-Cysteine + tRNA(Cys) <=> AMP + Diphosphate + L-Cysteinyl-tRNA(Cys) (R03650, EC 6.1.1.16). Catalysed by cysteinyl-tRNA synthetase: HUE87_07370.
  Glutaminyl-tRNA => L-Glutamyl-tRNA(Gln). Glutaminyl-tRNA + L-Glutamate + Orthophosphate + ADP <=> L-Glutamyl-tRNA(Gln) + L-Glutamine + ATP + H2O (R03905, EC 6.3.5.7). Catalysed by aspartyl-tRNA(Asn)/glutamyl-tRNA(Gln) amidotransferase subunit A: gatA; aspartyl-tRNA(Asn)/glutamyl-tRNA(Gln) amidotransferase subunit B: gatB; aspartyl-tRNA(Asn)/glutamyl-tRNA(Gln) amidotransferase subunit C: gatC.
  Glycine => Glycyl-tRNA(Gly). ATP + Glycine + tRNA(Gly) <=> AMP + Diphosphate + Glycyl-tRNA(Gly) (R03654, EC 6.1.1.14). Catalysed by glycyl-tRNA synthetase alpha chain: glyQ (HUE87_11030); glycyl-tRNA synthetase beta chain: HUE87_05795.
  L-Histidine => L-Histidyl-tRNA(His). ATP + L-Histidine + tRNA(His) <=> AMP + Diphosphate + L-Histidyl-tRNA(His) (R03655, EC 6.1.1.21). Catalysed by histidyl-tRNA synthetase: HUE87_06845, HUE87_11635.
  L-Isoleucine => L-Isoleucyl-tRNA(Ile). ATP + L-Isoleucine + tRNA(Ile) <=> AMP + Diphosphate + L-Isoleucyl-tRNA(Ile) (R03656, EC 6.1.1.5). Catalysed by isoleucyl-tRNA synthetase: ileS (HUE87_04685).
  L-Leucine => L-Leucyl-tRNA. ATP + L-Leucine + tRNA(Leu) <=> AMP + Diphosphate + L-Leucyl-tRNA (R03657, EC 6.1.1.4). Catalysed by leucyl-tRNA synthetase: HUE87_09880.
  L-Lysine => L-Lysyl-tRNA. ATP + L-Lysine + tRNA(Lys) <=> AMP + Diphosphate + L-Lysyl-tRNA (R03658, EC 6.1.1.6). Catalysed by lysyl-tRNA synthetase, class II: lysS (HUE87_08140).
  L-Methionine => L-Methionyl-tRNA. ATP + L-Methionine + tRNA(Met) <=> AMP + Diphosphate + L-Methionyl-tRNA (R03659, EC 6.1.1.10). Catalysed by methionyl-tRNA synthetase: metG (HUE87_06585).
  L-Methionyl-tRNA + 10-Formyltetrahydrofolate <=> Tetrahydrofolate + N-Formylmethionyl-tRNA (R03940, EC 2.1.2.9). Catalysed by methionyl-tRNA formyltransferase: HUE87_08665.
  L-Phenylalanine => L-Phenylalanyl-tRNA(Phe). ATP + L-Phenylalanine + tRNA(Phe) <=> AMP + Diphosphate + L-Phenylalanyl-tRNA(Phe) (R03660, EC 6.1.1.20). Catalysed by phenylalanyl-tRNA synthetase alpha chain: pheS (HUE87_05025); phenylalanyl-tRNA synthetase beta chain: HUE87_05030.
  L-Proline => L-Prolyl-tRNA(Pro). ATP + L-Proline + tRNA(Pro) <=> AMP + Diphosphate + L-Prolyl-tRNA(Pro) (R03661, EC 6.1.1.15). Catalysed by prolyl-tRNA synthetase: proS (HUE87_04975).
  L-Serine => L-Seryl-tRNA(Ser). ATP + L-Serine + tRNA(Ser) <=> AMP + Diphosphate + L-Seryl-tRNA(Ser) (R03662, EC 6.1.1.11). Catalysed by seryl-tRNA synthetase: serS (HUE87_02620).
  L-Threonine => L-Threonyl-tRNA(Thr). ATP + L-Threonine + tRNA(Thr) <=> AMP + Diphosphate + L-Threonyl-tRNA(Thr) (R03663, EC 6.1.1.3). Catalysed by threonyl-tRNA synthetase: HUE87_11735.
  L-Tryptophan => L-Tryptophanyl-tRNA(Trp). ATP + L-Tryptophan + tRNA(Trp) <=> AMP + Diphosphate + L-Tryptophanyl-tRNA(Trp) (R03664, EC 6.1.1.2). Catalysed by tryptophanyl-tRNA synthetase: trpS (HUE87_01715).
  L-Valine => L-Valyl-tRNA(Val). ATP + L-Valine + tRNA(Val) <=> AMP + Diphosphate + L-Valyl-tRNA(Val) (R03665, EC 6.1.1.9). Catalysed by valyl-tRNA synthetase: HUE87_04545.
  L-Aspartate => L-Aspartyl-tRNA(Asp). tRNA(Asp) + L-Aspartate + ATP <=> L-Aspartyl-tRNA(Asp) + Diphosphate + AMP (R05577, EC 6.1.1.12). Catalysed by aspartyl-tRNA synthetase: aspS (HUE87_06435).
  L-Glutamate => L-Glutamyl-tRNA(Glu). tRNA(Glu) + L-Glutamate + ATP <=> L-Glutamyl-tRNA(Glu) + Diphosphate + AMP (R05578, EC 6.1.1.17). Catalysed by glutamyl-tRNA synthetase: HUE87_00720, HUE87_06620.
  L-Serine => L-Seryl-tRNA(Sec). ATP + L-Serine + tRNA(Sec) <=> AMP + Diphosphate + L-Seryl-tRNA(Sec) (R08218, EC 6.1.1.11). Catalysed by seryl-tRNA synthetase: serS.
  L-Seryl-tRNA(Sec) => L-Selenocysteinyl-tRNA(Sec). L-Seryl-tRNA(Sec) + Selenophosphoric acid <=> L-Selenocysteinyl-tRNA(Sec) + Orthophosphate (R08219, EC 2.9.1.1). Catalysed by L-seryl-tRNA(Ser) seleniumtransferase: HUE87_07260.

## Other genes on the map
  HUE87_04215: tRNA-Ala [K14218]
  HUE87_12300: tRNA-Ala [K14218]
  HUE87_04700: tRNA-Asp [K14221]
  HUE87_04720: tRNA-Asp [K14221]
  HUE87_11745: tRNA-Gly [K14225]
  HUE87_01465: tRNA-Gly [K14225]
  HUE87_02105: tRNA-Ile [K14227]
  HUE87_02935: tRNA-Ile [K14227]
  HUE87_00905: tRNA-Leu [K14228]
  HUE87_07140: tRNA-Met [K14230]
  HUE87_07150: tRNA-Met [K14230]
  HUE87_03170: tRNA-Met [K14230]
  HUE87_10035: tRNA-Phe [K14231]
  HUE87_00885: tRNA-Pro [K14232]
  HUE87_01470: tRNA-Thr [K14234]
